Organism: Chloropsis cyanopogon. Proteins placed by automatic annotation (unreviewed entries).

Other members. Genes: Th_0 (CHLCYA_R12458, A0A852BGD8)

Pathway: dopamine biosynthesis (catecholamine biosynthesis) in Chloropsis cyanopogon.
